A KEGG organism pathway
Organism: Arcanobacterium phocisimile (Prokaryotes > Bacteria > Actinomycetota > Arcanobacterium)
Projected from a reference pathway through KEGG orthologs, so not all of it need apply to this organism.

Reactions
* L-Homoserine => O-Phospho-L-homoserine. ATP + L-Homoserine <=> ADP + O-Phospho-L-homoserine (R01771, EC 2.7.1.39). Catalysed by homoserine kinase: JTE88_01730.
* Glycine <=> L-Serine. 5,10-Methylenetetrahydrofolate + Glycine + H2O <=> Tetrahydrofolate + L-Serine (R00945, EC 2.1.2.1). Catalysed by glycine hydroxymethyltransferase: JTE88_06450.
* L-Serine => Pyruvate. L-Serine <=> Pyruvate + Ammonia (R00220, EC 4.3.1.17). Catalysed by L-serine dehydratase: JTE88_04085.
* Dihydrolipoylprotein => Lipoylprotein. Dihydrolipoylprotein + NAD+ <=> Lipoylprotein + NADH + H+ (R03815, EC 1.8.1.4). Catalysed by dihydrolipoyl dehydrogenase: lpdA (JTE88_03765).
* Glycine <=> L-2-Amino-3-oxobutanoic acid. Acetyl-CoA + Glycine <=> CoA + L-2-Amino-3-oxobutanoic acid (R00371, EC 2.3.1.29). Catalysed by glycine C-acetyltransferase: JTE88_08075.
* L-Threonine => L-2-Amino-3-oxobutanoic acid. L-Threonine + NAD+ <=> L-2-Amino-3-oxobutanoic acid + NADH + H+ (R01465, EC 1.1.1.103). Catalysed by threonine 3-dehydrogenase: tdh (JTE88_08080).
* L-Serine => L-Tryptophan. L-Serine + Indoleglycerol phosphate <=> L-Tryptophan + D-Glyceraldehyde 3-phosphate + H2O (R02722, EC 4.2.1.20). Catalysed by tryptophan synthase beta chain: trpB (JTE88_01190).
* 2-Phospho-D-glycerate <=> 3-Phospho-D-glycerate (R01518, EC 5.4.2.11). Catalysed by 2,3-bisphosphoglycerate-dependent phosphoglycerate mutase: JTE88_08200.

This pathway is Glycine, serine and threonine metabolism - Arcanobacterium phocisimile.
KEGG pathway apho00260
Class: Metabolism > Amino acid metabolism
